Organism: Methanothermobacter thermautotrophicus str. Delta H. Proteins placed by automatic annotation (unreviewed entries).

Member: ribonucleoside-diphosphate reductase (EC 1.17.4.1). Genes: MTH_652 (O26748)
  a 2'-deoxyribonucleoside 5'-diphosphate + [thioredoxin]-disulfide + H2O = a ribonucleoside 5'-diphosphate + [thioredoxin]-dithiol [RHEA:23252]

Pathway: DNA replication (genetic information processing) in Methanothermobacter thermautotrophicus str. Delta H.
